# Cell wall organisation > hemicellulose > xylan > biosynthesis > xylan alpha-1,3-arabinosyltransferase

Organism: Oryza sativa ssp. indica
Source: MapMan bin assignment (PLAZA 5.0)

Genes assigned to this bin (2):
- OsR498G0203612300.01
- OsR498G0306399600.01

Identifier: 21.2.2.1.4
Parent bin: Cell wall organisation > hemicellulose > xylan > biosynthesis
